EMBL GEMs Actinomadura formosensis NBRC 14204: Lysine metabolism
Organism: Actinomadura formosensis NBRC 14204
6 reactions and 4 genes.
The model file names no subsystems; reactions are grouped by the subsystem or pathway that their identifiers have in BiGG, VMH, KEGG or MetaCyc, so a group may be only a fragment of its pathway.

1. Lysine oxygenase, EC 1.13.12.2
   L-Lysine + O2 -> CO2 + H+ + H2O + 5-Aminopentanamide  (cytosol)

2. APENTAMAH, EC 3.5.1.30
   H2O + 5-Aminopentanamide -> 5-Aminopentanoate + Ammonia  (cytosol)

3. 5-aminopentanoate:2-oxoglutarate aminotransferase, EC 2.6.1.48
   2-Oxoglutarate + 5-Aminopentanoate <-> L-Glutamate + 5-Oxopentanoate  (cytosol)
   Genes: WP_067799986.1

4. Glutarate-semialdehyde:NAD+ oxidoreductase, EC 1.2.1.20
   H2O + NAD+ + 5-Oxopentanoate -> 2 H+ + NADH + Glutarate  (cytosol)
   Genes: WP_067639228.1 or WP_067799839.1

5. Glutaryl-CoA synthetase, EC 6.2.1.6
   ATP + CoA + Glutarate -> ADP + Phosphate + Glutaryl-CoA  (cytosol)

6. Glutaryl-CoA dehydrogenase (citosol), EC 1.3.99.7
   FAD + H+ + Glutaryl-CoA -> Crotonoyl-CoA + CO2 + FADH2  (cytosol)
   Genes: WP_067795264.1

Genes: WP_067799986.1, WP_067795264.1, WP_067639228.1, WP_067799839.1